Myo-inositol degradation into D-glucuronate in Dromaius novaehollandiae

Class: Polyol metabolism. Proteins placed by automatic annotation (unreviewed entries).

Sub-pathway: D-glucuronate from myo-inositol
Step 1 of 1: inositol oxygenase (EC 1.13.99.1). Genes: ENSDNVG00000007674.1 (A0A8C4JLA1)
  myo-inositol + O2 = D-glucuronate + H2O + H(+) [RHEA:23696]
